Pentose and glucuronate interconversion in Amphibacillus xylanus NBRC 15112

Class: Carbohydrate metabolism. Proteins placed by automatic annotation (unreviewed entries).

Member: glucuronate isomerase (EC 5.3.1.12). Genes: uxaC (AXY_02770, K0IVD6)
  D-glucuronate = D-fructuronate [RHEA:13049]
  aldehydo-D-galacturonate = keto-D-tagaturonate [RHEA:27702]
Member: mannonate dehydratase (EC 4.2.1.8). Genes: uxuA (AXY_02730, K0IVF9)
  D-mannonate = 2-dehydro-3-deoxy-D-gluconate + H2O [RHEA:20097]
